# Cyanoamino acid metabolism - Neotabrizicola shimadae
KEGG pathway nsm00460
Organism: Neotabrizicola shimadae (Prokaryotes > Bacteria > Alphaproteobacteria > Neotabrizicola)
The steps and any description are KEGG's general ones. This genome's genes are matched to them by orthology.
Class: Metabolism > Metabolism of other amino acids

Reactions:
* alpha-Aminopropiononitrile => Alanine. alpha-Aminopropiononitrile + 2 H2O <=> Alanine + Ammonia (R03542, EC 3.5.5.1). Catalysed by nitrilase: JO391_16640.
* gamma-Amino-gamma-cyanobutanoate => Glutamate. gamma-Amino-gamma-cyanobutanoate + 2 H2O <=> Glutamate + Ammonia (R01887, EC 3.5.5.1). Catalysed by nitrilase: JO391_16640.
* 3-Cyano-L-alanine => gamma-Glutamyl-beta-cyanoalanine. 3-Cyano-L-alanine + L-Glutamate <=> gamma-Glutamyl-beta-cyanoalanine + H2O (R03970, EC 2.3.2.2). Catalysed by gamma-glutamyltranspeptidase / glutathione hydrolase: JO391_13660.
* 3-Aminopropiononitrile => gamma-Glutamyl-beta-aminopropiononitrile. 3-Aminopropiononitrile + L-Glutamate <=> gamma-Glutamyl-beta-aminopropiononitrile + H2O (R03971, EC 2.3.2.2). Catalysed by gamma-glutamyltranspeptidase / glutathione hydrolase: JO391_13660.
* Dhurrin => (S)-4-Hydroxymandelonitrile. Dhurrin + H2O <=> (S)-4-Hydroxymandelonitrile + beta-D-Glucose (R10035, EC 3.2.1.21). Catalysed by beta-glucosidase: JO391_13180; beta-glucosidase: JO391_08515.
* Glycine <=> L-Serine. 5,10-Methylenetetrahydrofolate + Glycine + H2O <=> Tetrahydrofolate + L-Serine (R00945, EC 2.1.2.1). Catalysed by glycine hydroxymethyltransferase: JO391_13205, JO391_14005.
* Prunasin => Mandelonitrile. Prunasin + H2O <=> Mandelonitrile + D-Glucose (R02558, EC 3.2.1.21). Catalysed by beta-glucosidase: JO391_13180; beta-glucosidase: JO391_08515.
* Amygdalin => Prunasin. Prunasin + D-Glucose <=> Amygdalin + H2O (R02985, EC 3.2.1.21). Catalysed by beta-glucosidase: JO391_13180; beta-glucosidase: JO391_08515.
* Lotaustralin => (2R)-2-Hydroxy-2-methylbutanenitrile. Lotaustralin + H2O <=> (2R)-2-Hydroxy-2-methylbutanenitrile + beta-D-Glucose (R10039, EC 3.2.1.21). Catalysed by beta-glucosidase: JO391_13180; beta-glucosidase: JO391_08515.
* Linamarin => Acetone cyanohydrin. Linamarin + H2O <=> Acetone cyanohydrin + beta-D-Glucose (R10040, EC 3.2.1.21). Catalysed by beta-glucosidase: JO391_13180; beta-glucosidase: JO391_08515.
